# Ass1
Organism: Rattus norvegicus (translated from human by orthology)
Evidence: text mining, prediction, high-throughput screens or automatic expansion of pathway diagrams; not curated as such by hand
Identifier: P09034
Protein name: Argininosuccinate synthase

Text-mined or predicted regulation:
1. Transcription factors without a cited paper, each regulates transcription of Ass1: A0A8I5ZJF5, A6HRJ3, A6K4S7, Atf4, E2f6, Esrra, Foxp2, Max, Maz, Nr2f1, Nr2f6, Nr5a2, Srebf2, Thap1, Twist1, Zbtb7a [ReMap, DoRothEA confidence D]; A0A8I5ZMQ8, Egr1, Esr1, Fos, Foxa1, Gata2, Gata3, Tal1, Tfap2c [PAZAR, DoRothEA confidence D]; A0A8I6AMA1 [HOCOMOCO, ReMap, DoRothEA confidence C]; Ep300, Nfya, Nfyb [ENCODE-distal]; Hnf4a [ARACNe-GTEx, PAZAR, ReMap, DoRothEA confidence B]; Prdm14, Zfp263 [PAZAR, ReMap, DoRothEA confidence B]